Protein sumoylation in Drepanopeziza brunnea f. sp. 'multigermtubi' MB_m1

Class: Protein modification. Proteins placed by automatic annotation (unreviewed entries).

Other members. Genes: MBM_08278 (K1W8N7), MBM_06498 (K1WSC2), MBM_07405 (K1XQ68)
